L-leucine biosynthesis in Providencia burhodogranariea DSM 19968

Class: Amino-acid biosynthesis. Proteins placed by automatic annotation (unreviewed entries).

Sub-pathway: L-leucine from 3-methyl-2-oxobutanoate
Step 1 of 4: 2-isopropylmalate synthase (EC 2.3.3.13). Genes: leuA (OOA_01442, K8WW95)
  3-methyl-2-oxobutanoate + acetyl-CoA + H2O = (2S)-2-isopropylmalate + CoA + H(+) [RHEA:21524]
Step 2 of 4: 3-isopropylmalate dehydratase (EC 4.2.1.33). Genes: leuD (OOA_01427, K8WYE4), leuC (OOA_01432, K8X5J9)
  (2R,3S)-3-isopropylmalate = (2S)-2-isopropylmalate [RHEA:32287]
Step 3 of 4: 3-isopropylmalate dehydrogenase (EC 1.1.1.85). Genes: leuB (OOA_01437, K8WWF4)
  (2R,3S)-3-isopropylmalate + NAD(+) = 4-methyl-2-oxopentanoate + CO2 + NADH [RHEA:32271]
Step 4 of 4: branched-chain-amino-acid transaminase (EC 2.6.1.42). Genes: ilvE (OOA_10856, K8WMJ3)
  L-isoleucine + 2-oxoglutarate = (S)-3-methyl-2-oxopentanoate + L-glutamate [RHEA:24801]
  L-valine + 2-oxoglutarate = 3-methyl-2-oxobutanoate + L-glutamate [RHEA:24813]
  L-leucine + 2-oxoglutarate = 4-methyl-2-oxopentanoate + L-glutamate [RHEA:18321]
